Pyruvate metabolism - Leptospira mayottensis
KEGG pathway lmay00620
Organism: Leptospira mayottensis (Prokaryotes > Bacteria > Spirochaetota > Leptospira)
Projected from a reference pathway through KEGG orthologs, so not all of it need apply to this organism.
Class: Metabolism > Carbohydrate metabolism

Pyruvate oxidation, pyruvate => acetyl-CoA (module M00307, complete in this genome):
Step 1: Pyruvate + Thiamin diphosphate => 2-(alpha-Hydroxyethyl)thiamine diphosphate. Pyruvate + Thiamin diphosphate <=> 2-(alpha-Hydroxyethyl)thiamine diphosphate + CO2 (R00014, EC 1.2.4.1). Catalysed by pyruvate dehydrogenase E1 component subunit alpha: pdhA (DPV73_13180); pyruvate dehydrogenase E1 component subunit beta: DPV73_13175.
Step 2: 2-(alpha-Hydroxyethyl)thiamine diphosphate + Enzyme N6-(lipoyl)lysine <=> [Dihydrolipoyllysine-residue acetyltransferase] S-acetyldihydrolipoyllysine + Thiamin diphosphate (R03270, EC 1.2.4.1). Catalysed by pyruvate dehydrogenase E1 component subunit alpha: pdhA; pyruvate dehydrogenase E1 component subunit beta: DPV73_13175.
Step 3: [Dihydrolipoyllysine-residue acetyltransferase] S-acetyldihydrolipoyllysine <=> Acetyl-CoA + Enzyme N6-(dihydrolipoyl)lysine. Acetyl-CoA + Enzyme N6-(dihydrolipoyl)lysine <=> CoA + [Dihydrolipoyllysine-residue acetyltransferase] S-acetyldihydrolipoyllysine (R02569, EC 2.3.1.12). Catalysed by pyruvate dehydrogenase E2 component (dihydrolipoyllysine-residue acetyltransferase): DPV73_13170.
  Alternative to steps 1-3: Pyruvate => Acetyl-CoA. Pyruvate + CoA + NAD+ <=> Acetyl-CoA + CO2 + NADH + H+ (R00209, EC 1.2.1.104). Catalysed by pyruvate dehydrogenase E1 component subunit alpha: pdhA; pyruvate dehydrogenase E1 component subunit beta: DPV73_13175; dihydrolipoyl dehydrogenase: lpdA (DPV73_11120), lpdA (DPV73_17140); pyruvate dehydrogenase E2 component (dihydrolipoyllysine-residue acetyltransferase): DPV73_13170.
Step 4: Enzyme N6-(dihydrolipoyl)lysine <=> Enzyme N6-(lipoyl)lysine. Enzyme N6-(dihydrolipoyl)lysine + NAD+ <=> Enzyme N6-(lipoyl)lysine + NADH + H+ (R07618, EC 1.8.1.4). Catalysed by dihydrolipoyl dehydrogenase: lpdA.

Further reactions:
  (S)-Malate <=> Pyruvate + CO2. (S)-Malate + NADP+ <=> Pyruvate + CO2 + NADPH + H+ (R00216, EC 1.1.1.40). Catalysed by malate dehydrogenase (oxaloacetate-decarboxylating)(NADP+): DPV73_04695.
  Oxaloacetate <=> (S)-Malate. (S)-Malate + NAD+ <=> Oxaloacetate + NADH + H+ (R00342, EC 1.1.1.37). Catalysed by malate dehydrogenase: DPV73_13685.
  Phosphoenolpyruvate => Pyruvate. ATP + Pyruvate <=> ADP + Phosphoenolpyruvate (R00200, EC 2.7.1.40). Catalysed by pyruvate kinase: pyk (DPV73_00600), pyk (DPV73_19310).
  Acetyl phosphate => Acetate. Acetyl phosphate + H2O <=> Acetate + Orthophosphate (R00317, EC 3.6.1.7). Catalysed by acylphosphatase: DPV73_03075.
  Acetate <=> Acetyl adenylate. ATP + Acetate <=> Diphosphate + Acetyl adenylate (R00316, EC 6.2.1.1). Catalysed by acetyl-CoA synthetase: acs (DPV73_05850).
  Acetyl adenylate <=> Acetyl-CoA. Acetyl adenylate + CoA <=> AMP + Acetyl-CoA (R00236, EC 6.2.1.1). Catalysed by acetyl-CoA synthetase: acs.
  Acetyl-CoA => Acetoacetyl-CoA. 2 Acetyl-CoA <=> CoA + Acetoacetyl-CoA (R00238, EC 2.3.1.9). Catalysed by acetyl-CoA C-acetyltransferase: DPV73_02205, DPV73_06070.
  Acetyl-CoA => alpha-Isopropylmalate. alpha-Isopropylmalate + CoA <=> Acetyl-CoA + 3-Methyl-2-oxobutanoic acid + H2O (R01213, EC 2.3.3.13). Catalysed by 2-isopropylmalate synthase: DPV73_00800, DPV73_13950.
  Oxaloacetate <=> Phosphoenolpyruvate. ATP + Oxaloacetate <=> ADP + Phosphoenolpyruvate + CO2 (R00341, EC 4.1.1.49). Catalysed by phosphoenolpyruvate carboxykinase (ATP): pckA (DPV73_06745).
  Phosphoenolpyruvate => Pyruvate. Nucleoside triphosphate + Pyruvate <=> NDP + Phosphoenolpyruvate (R02320, EC 2.7.1.40). Catalysed by pyruvate kinase: pyk.
  (S)-Malate <=> Fumarate. (S)-Malate <=> Fumarate + H2O (R01082, EC 4.2.1.2). Catalysed by fumarate hydratase, class II: fumC (DPV73_04685).
  Acetaldehyde <=> Acetate. Acetaldehyde + NAD+ + H2O <=> Acetate + NADH + H+ (R00710, EC 1.2.1.3). Catalysed by aldehyde dehydrogenase (NAD+): DPV73_02815.
  (R)-S-Lactoylglutathione => (R)-Lactate. (R)-S-Lactoylglutathione + H2O <=> Glutathione + (R)-Lactate (R01736, EC 3.1.2.6). Catalysed by hydroxyacylglutathione hydrolase: DPV73_13580.
  (R)-S-Lactoylglutathione <=> Methylglyoxal. (R)-S-Lactoylglutathione <=> Glutathione + Methylglyoxal (R02530, EC 4.4.1.5). Catalysed by lactoylglutathione lyase: DPV73_17645.

Compounds on the reference map, across all species:
Pyruvate; Acetyl-CoA; Acetate; Oxaloacetate; Succinate; Formate; Thiamin diphosphate; Phosphoenolpyruvate; Malonyl-CoA; Acetaldehyde; Fumarate; (S)-Malate; (S)-Lactate; Acetyl phosphate; (R)-Lactate; Acetoacetyl-CoA; (S)-Lactaldehyde; Ethanol; Methylglyoxal; (R)-Lactaldehyde; (R)-2-Hydroxybutane-1,2,4-tricarboxylate; (R)-2-Ethylmalate; alpha-Isopropylmalate; Acetylenedicarboxylate; (R)-S-Lactoylglutathione; 2-Hydroxyethylenedicarboxylate; 2-(alpha-Hydroxyethyl)thiamine diphosphate; Acetyl adenylate; 2-Propylmalate; Enzyme N6-(lipoyl)lysine; Enzyme N6-(dihydrolipoyl)lysine; [Dihydrolipoyllysine-residue acetyltransferase] S-acetyldihydrolipoyllysine

Modules complete in this genome:
  Pyruvate oxidation, pyruvate => acetyl-CoA (M00307)

Related pathways:
  Glycolysis / Gluconeogenesis; Citrate cycle (TCA cycle); Fatty acid biosynthesis; Alanine, aspartate and glutamate metabolism; Glycine, serine and threonine metabolism; Valine, leucine and isoleucine biosynthesis; Lysine biosynthesis; Glyoxylate and dicarboxylate metabolism; Propanoate metabolism; Butanoate metabolism; Nicotinate and nicotinamide metabolism
